Coenzyme metabolism > FMN/FAD biosynthesis > FMN hydrolase
Actinidia chinensis, MapMan bin assignment (PLAZA 5.0)

Identifier: 7.10.10
Parent bin: Coenzyme metabolism > FMN/FAD biosynthesis

Genes assigned to this bin (1):
- Actinidia38928
